Organism: Octadecabacter ascidiaceicola. Proteins placed by automatic annotation (unreviewed entries).

Sub-pathway: L-lysine from L-alpha-aminoadipate (fungal route)
Step 3 of 3: saccharopine dehydrogenase (NAD(+), L-lysine-forming) (EC 1.5.1.7). Genes: ald_2 (OCA8868_02680, A0A238KJG5)
  L-saccharopine + NAD(+) + H2O = L-lysine + 2-oxoglutarate + NADH + H(+) [RHEA:12440]

Pathway: L-lysine biosynthesis via AAA pathway (amino-acid biosynthesis) in Octadecabacter ascidiaceicola.
